Oxidative phosphorylation in Leptospira broomii serovar Hurstbridge str. 5399

Class: Energy metabolism. Proteins placed by automatic annotation (unreviewed entries).

Member: cytochrome-c oxidase (EC 7.1.1.9). Genes: ctaD (LEP1GSC050_3576, T0GCX6)
  4 Fe(II)-[cytochrome c] + O2 + 8 H(+)(in) = 4 Fe(III)-[cytochrome c] + 2 H2O + 4 H(+)(out) [RHEA:11436]
